Folate transport and metabolism - Buteo buteo (common buzzard)
KEGG pathway bbut04981
Organism: Buteo buteo (common buzzard) (Eukaryotes > Animals > Birds > Accipitriformes)
The steps and any description are KEGG's general ones. This genome's genes are matched to them by orthology.
Only part of this genome's gene assignments is listed here.
Class: Organismal Systems > Digestive system

Genes
  DHFR (142026802): dihydrofolate reductase [K00287; EC 1.5.1.3]
  142027025: betaine-homocysteine S-methyltransferase [K00544; EC 2.1.1.5]
  MTR (142038128): methionine synthase isoform X1 [K00548; EC 2.1.1.13]
  SHMT2 (142041113): glycine hydroxymethyltransferase [K00600; EC 2.1.2.1]
  SHMT1 (142045384): glycine hydroxymethyltransferase [K00600; EC 2.1.2.1]
  FPGS (142043446): folylpolyglutamate synthase [K01930; EC 6.3.2.17]
  MTHFS (142039015): 5-formyltetrahydrofolate cyclo-ligase [K01934; EC 6.3.3.2]
  SLCO1C1 (142042008): solute carrier organic anion transporter family, member 1B [K05043]
  142045450: ATP-binding cassette, subfamily C (CFTR/MRP), member 1 [K05665; EC 7.6.2.3]
  ABCC3 (142038733): ATP-binding cassette, subfamily C (CFTR/MRP), member 3 [K05667]
  ABCC5 (142032653): ATP-binding cassette, subfamily C (CFTR/MRP), member 5 [K05668]
  ABCC4 (142039477): ATP-binding cassette, subfamily C (CFTR/MRP), member 4 [K05673]
  142030197: ATP-binding cassette, subfamily G (WHITE), member 2 [K05681]
  ABCG2 (142033958): ATP-binding cassette, subfamily G (WHITE), member 2 [K05681]
  142041464: folate receptor [K13649]
  142041568: folate receptor [K13649]
  SLCO2B1 (142041456): solute carrier organic anion transporter family, member 2B [K14352]
  142041371: glutamate carboxypeptidase II (folate hydrolase 1) [K14592; EC 3.4.17.21]
  SLC19A1 (142031035): reduced folate transporter [K14609]
  SLC46A1 (142033081): proton-coupled folate transporter [K14613]
  MTHFR (142030914): methylenetetrahydrofolate reductase (NADPH) [K25004; EC 1.5.1.53]
